A KEGG organism pathway
Organism: Ectopseudomonas hydrolytica (Prokaryotes > Bacteria > other Gammaproteobacteria > Ectopseudomonas)
Genes are placed on KEGG's reference pathway by orthology. The organism may not use every step.
Only part of this genome's gene assignments is listed here.

[Genes]
- petA (NLY38_04570): ubiquinol-cytochrome c reductase iron-sulfur subunit [K00411; EC 7.1.1.8]

The pathway described above: Efferocytosis - Ectopseudomonas hydrolytica
KEGG pathway phf04148
Class: Cellular Processes > Transport and catabolism
